# Coenzyme metabolism > S-adenosyl methionine (SAM) cycle > S-adenosyl homocysteine hydrolase

Organism: Anthoceros agrestis
Source: MapMan bin assignment (PLAZA 5.0)

Genes assigned to this bin (1):
- AagrBONN_evm.TU.Sc2ySwM_362.2860

Identifier: 7.3.2
Parent bin: Coenzyme metabolism > S-adenosyl methionine (SAM) cycle
